Ubiquinone biosynthesis in Devosia A16

Genome GCF_001402915.1 (Alphaproteobacteria); 4 of 9 orthologous groups present.

- UbiA, 4-hydroxybenzoate polyprenyltransferase (COG0382; EC 2.5.1.39): APS40_RS03445 (WP_055045731.1, 303 aa), APS40_RS17175 (WP_055048216.1, 311 aa)
  an all-trans-polyprenyl diphosphate + 4-hydroxybenzoate = a 4-hydroxy-3-(all-trans-polyprenyl)benzoate + diphosphate
- UbiH, 2-polyprenyl-6-methoxyphenol hydroxylase (COG0654; EC 1.14.13.240): APS40_RS00110 (WP_236884300.1, 410 aa), APS40_RS07595 (WP_055046469.1, 502 aa), APS40_RS09875 (WP_055046885.1, 404 aa), APS40_RS14335 (WP_055047698.1, 397 aa), APS40_RS20855 (WP_055048873.1, 386 aa), APS40_RS23265 (WP_055049307.1, 413 aa)
  a 2-(all-trans-polyprenyl)phenol + NADPH + O2 + H(+) = a 3-(all-trans-polyprenyl)benzene-1,2-diol + NADP(+) + H2O
- AarF, Probable protein kinase of UbiI (COG0661): APS40_RS12395 (WP_055047344.1, 512 aa)
- UbiG, 2-polyprenyl-6-hydroxyphenol methylase (COG2227; EC 2.1.1.222): APS40_RS05825 (WP_055046159.1, 281 aa), APS40_RS07430 (WP_055046440.1, 249 aa), APS40_RS07625 (WP_055046475.1, 245 aa), APS40_RS11015 (WP_055047093.1, 248 aa), APS40_RS24600 (WP_082434520.1, 927 aa)
  a 3-(all-trans-polyprenyl)benzene-1,2-diol + S-adenosyl-L-methionine = a 2-methoxy-6-(all-trans-polyprenyl)phenol + S-adenosyl-L-homocysteine + H(+)
Not found in this genome: UbiC (COG3161), UbiD (COG0043), UbiX (COG0163), COQ7 (COG2941), COQ4 (COG5031)
